Organism: Octadecabacter temperatus. Proteins placed by automatic annotation (unreviewed entries).

Sub-pathway: S-methyl-5-thio-alpha-D-ribose 1-phosphate from S-methyl-5'-thioadenosine (phosphorylase route)
Step 1 of 1: S-methyl-5'-thioadenosine phosphorylase (EC 2.4.2.28). Genes: mtnP (OSB_07670, A0A0K0Y301)
  S-methyl-5'-thioadenosine + phosphate = 5-(methylsulfanyl)-alpha-D-ribose 1-phosphate + adenine [RHEA:11852]

Pathway: L-methionine biosynthesis via salvage pathway (amino-acid biosynthesis) in Octadecabacter temperatus.
